CDP-diacylglycerol biosynthesis in Acetomicrobium thermoterrenum DSM 13490

Class: Phospholipid metabolism. Proteins placed by automatic annotation (unreviewed entries).

Sub-pathway: CDP-diacylglycerol from sn-glycerol 3-phosphate
Step 3 of 3: phosphatidate cytidylyltransferase (EC 2.7.7.41). Genes: SAMN03080603_01579 (A0A1H3GMP3)
  a 1,2-diacyl-sn-glycero-3-phosphate + CTP + H(+) = a CDP-1,2-diacyl-sn-glycerol + diphosphate [RHEA:16229]
